L-tryptophan biosynthesis in Paracoccus haeundaensis

Class: Amino-acid biosynthesis. Proteins placed by automatic annotation (unreviewed entries).

Sub-pathway: L-tryptophan from chorismate
Step 1 of 5: anthranilate synthase (EC 4.1.3.27). Genes: trpE (FHD67_01420, A0A5C4RAU1)
  chorismate + L-glutamine = anthranilate + pyruvate + L-glutamate + H(+) [RHEA:21732]
Step 2 of 5: anthranilate phosphoribosyltransferase (EC 2.4.2.18). Genes: trpD (FHD67_01395, A0A5C4RAT6)
  N-(5-phospho-beta-D-ribosyl)anthranilate + diphosphate = 5-phospho-alpha-D-ribose 1-diphosphate + anthranilate [RHEA:11768]
Step 3 of 5: phosphoribosylanthranilate isomerase (EC 5.3.1.24). Genes: trpF (FHD67_00970, A0A5C4RBG9)
  N-(5-phospho-beta-D-ribosyl)anthranilate = 1-(2-carboxyphenylamino)-1-deoxy-D-ribulose 5-phosphate [RHEA:21540]
Step 4 of 5: indole-3-glycerol-phosphate synthase (EC 4.1.1.48). Genes: trpC (FHD67_01385, A0A5C4RBM1)
  1-(2-carboxyphenylamino)-1-deoxy-D-ribulose 5-phosphate + H(+) = (1S,2R)-1-C-(indol-3-yl)glycerol 3-phosphate + CO2 + H2O [RHEA:23476]
Step 5 of 5: tryptophan synthase (EC 4.2.1.20). Genes: trpB (FHD67_06110, A0A5C4R8U3), trpA (FHD67_01175, A0A5C4RBB7)
  (1S,2R)-1-C-(indol-3-yl)glycerol 3-phosphate + L-serine = D-glyceraldehyde 3-phosphate + L-tryptophan + H2O [RHEA:10532]
